One subsystem of Lelliottia_amnigena_S32_bc32__testmultiplegenomes_RAST_fbamodel_SEED_model (TheMEMOLab/SalmonMicrobialGenomeAtlas_SMGA), a genome-scale metabolic model of Lelliottia amnigena: 9 reactions and 11 genes.
The model file names no subsystems; reactions are grouped by the subsystem or pathway that their identifiers have in BiGG, VMH, KEGG or MetaCyc, so a group may be only a fragment of its pathway.

- ATP + Toxopyrimidine => ADP + H+ + 4-Amino-5-phosphomethyl-2-methylpyrimidine in the cytosol_0. ATP:4-amino-5-hydroxymethyl-2-methylpyrimidine 5-phosphotransferase (EC 2.7.1.49), encoded by Lelliottia_amnigena_S32_bc32__testmultiplegenomes.RAST.CDS.4655.
- ATP + H+ + 4-Amino-5-phosphomethyl-2-methylpyrimidine => ADP + 4-Amino-2-methyl-5-diphosphomethylpyrimidine in the cytosol_0. ATP:4-amino-2-methyl-5-phosphomethylpyrimidine phosphotransferase (EC 2.7.4.7), encoded by Lelliottia_amnigena_S32_bc32__testmultiplegenomes.RAST.CDS.4655.
- 4-Methyl-5--2-phosphoethyl-thiazole + 4-Amino-2-methyl-5-diphosphomethylpyrimidine => PPi + Thiamine phosphate in the cytosol_0. 2 methyl 4 amino 5 hydroxymethylpyrimidine diphosphate 4 methyl 5 2 phosphoethyl thiazole 2 methyl 4 aminopyridine 5 methenyltransferase (EC 2.5.1.3), encoded by Lelliottia_amnigena_S32_bc32__testmultiplegenomes.RAST.CDS.2332.
- ATP + H+ + Thiamine phosphate => ADP + TPP in the cytosol_0. ATP:thiamin-phosphate phosphotransferase (EC 2.7.4.16), encoded by Lelliottia_amnigena_S32_bc32__testmultiplegenomes.RAST.CDS.1509.
- 2 H+ + 4-Amino-2-methyl-5-diphosphomethylpyrimidine + 2-(2-Carboxy-4-methylthiazol-5-yl)ethyl phosphate => CO2 + PPi + Thiamine phosphate in the cytosol_0. thiamine phosphate diphosphorylase (EC 2.5.1.3), encoded by Lelliottia_amnigena_S32_bc32__testmultiplegenomes.RAST.CDS.2332.
- S-Adenosyl-L-methionine + AIR <=> Formate + L-Methionine + H+ + CO + 4-Amino-5-phosphomethyl-2-methylpyrimidine + 5'-Deoxyadenosine in the cytosol_0. thiC gene name (EC 4.1.99.17), encoded by Lelliottia_amnigena_S32_bc32__testmultiplegenomes.RAST.CDS.2329 or Lelliottia_amnigena_S32_bc32__testmultiplegenomes.RAST.CDS.2328 or Lelliottia_amnigena_S32_bc32__testmultiplegenomes.RAST.CDS.2330.
- Pyruvate + H+ + Glyceraldehyde3-phosphate => CO2 + 1-deoxy-D-xylulose5-phosphate in the cytosol_0. 1-Deoxy-D-xylulose-5-phosphate pyruvate-lyase (carboxylating) (EC 2.2.1.7), encoded by Lelliottia_amnigena_S32_bc32__testmultiplegenomes.RAST.CDS.1506 or Lelliottia_amnigena_S32_bc32__testmultiplegenomes.RAST.CDS.1507 or Lelliottia_amnigena_S32_bc32__testmultiplegenomes.RAST.CDS.1505.
- ATP + 4-Methyl-5--2-hydroxyethyl-thiazole => ADP + H+ + 4-Methyl-5--2-phosphoethyl-thiazole in the cytosol_0. ATP:4-methyl-5-(2-hydroxyethyl)-thiazole 2-phosphotransferase (EC 2.7.1.50), encoded by Lelliottia_amnigena_S32_bc32__testmultiplegenomes.RAST.CDS.4654.
- ATP + Thiamin => ADP + H+ + Thiamine phosphate in the cytosol_0. ATP:thiamine phosphotransferase (EC 2.7.1.89), encoded by Lelliottia_amnigena_S32_bc32__testmultiplegenomes.RAST.CDS.640.

Subsystem: Thiamine metabolism